One subsystem of EMBL GEMs Thermus antranikianii DSM 12462, a genome-scale metabolic model of Thermus antranikianii DSM 12462: 8 reactions and 5 genes.
The model file names no subsystems; reactions are grouped by the subsystem or pathway that their identifiers have in BiGG, VMH, KEGG or MetaCyc, so a group may be only a fragment of its pathway.

1. 4 hydroxyphenylacetate 3 monooxygenase FADH2, EC 1.14.14.9
   FADH2 + O2 + 4-Hydroxyphenylacetate => FAD + H2O + 3-4-Dihydroxyphenylacetate  (cytosol)
   Genes: WP_028492810.1 or WP_028494477.1

2. 3 4 dihydroxyphenylacetate 2 3 dioxygenase, EC 1.13.11.15
   O2 + 3-4-Dihydroxyphenylacetate => H+ + 2-Hydroxy-5-carboxymethylmuconate-Semialdehyde  (cytosol)

3. 4 carboxy 2 hydroxymuconate 6 semialdehyde dehydrogenase, EC 1.2.1.60
   H2O + NAD+ + 2-Hydroxy-5-carboxymethylmuconate-Semialdehyde => 2 H+ + NADH + 5-Carboxymethyl-2-hydroxymuconate  (cytosol)
   Genes: WP_028494478.1

4. 5 carboxymethyl 2 hydroxymuconate delta isomerase, EC 5.3.3.10
   5-Carboxymethyl-2-hydroxymuconate => 5-Carboxy-2-oxohept-3-enedioate  (cytosol)

5. 5 carboxy 2 oxohept 3 enedioate decarboxylation
   H+ + 5-Carboxy-2-oxohept-3-enedioate => CO2 + 2-Hydroxyhepta-2-4-dienedioate  (cytosol)
   Genes: WP_028494479.1

6. 2hh24dd hydratase
   H2O + 2-Hydroxyhepta-2-4-dienedioate => 4-Hydroxy-2-ketopimelate  (cytosol)

7. 4h2kpi Lyase, EC 4.1.2.52
   4-Hydroxy-2-ketopimelate => Pyruvate + Succinic semialdehyde  (cytosol)

8. 4 hydroxyphenylacetate 3 monooxygenase nadh, EC 1.14.14.9
   H+ + NADH + O2 + 4-Hydroxyphenylacetate => H2O + NAD+ + 3-4-Dihydroxyphenylacetate  (cytosol)
   Genes: WP_028492810.1 or WP_028494477.1 or WP_051209249.1

Subsystem: 4 hydroxyphenylacetate catabolism